One subsystem of AGORA2 Enterobacter cloacae ERR2221194, a genome-scale metabolic model of Enterobacter cloacae ERR2221194, version 2.01: 3 reactions and 1 gene.

1. Myo-Inositol 1-Phosphatase, EC 3.1.3.25
   H2O + 1D-myo-inositol 1-phosphate(2-) => myo-inositol + phosphate  (cytosol)
   Genes: ERR2221194.contigs.RAST.CDS.3766
   Rhea 27673; KEGG R01185; MetaNetX MNXR101570

2. Myo-Inositol 3-Phosphatase, EC 3.1.3.25
   H2O + 1D-myo-inositol 3-phosphate(2-) => myo-inositol + phosphate  (cytosol)
   Genes: ERR2221194.contigs.RAST.CDS.3766
   Rhea 30742; KEGG R01187; MetaNetX MNXR101574

3. Myo-Inositol 4-Phosphatase, EC 3.1.3.25
   H2O + 1D-myo-inositol 4-phosphate(2-) => myo-inositol + phosphate  (cytosol)
   Genes: ERR2221194.contigs.RAST.CDS.3766
   Rhea 30738; KEGG R01186; MetaNetX MNXR101579

Subsystem: Inositol phosphate metabolism